EMBL GEMs Arcobacter marinus SH 4D Col1: Vitamins and Cofactor Biosynthesis
Organism: Arcobacter marinus SH 4D Col1
9 reactions and 6 genes.
The model file names no subsystems; reactions are grouped by the subsystem or pathway that their identifiers have in BiGG, VMH, KEGG or MetaCyc, so a group may be only a fragment of its pathway.

reaction | equation | compartment | EC | gene rule | PMID
FUTS: Futalosine synthase | Chorismate + H+ + IMP + Phosphoenolpyruvate -> CO2 + 2 Phosphate + Pyruvate + Futalosine | cytosol | - | - | -
FUTH: Futalosine hydrolase | H2O + Futalosine -> Hypoxanthine + De-hypoxanthine futalosine | cytosol | 3.2.2.26 | - | -
DHXFUTC: Dehypoxanthinylfutalosine cyclase | 2 S-Adenosyl-L-methionine + 2 Flavodoxin reduced + De-hypoxanthine futalosine -> 2 5'-Deoxyadenosine + 2 Flavodoxin semi oxidized + 2 L-Methionine + Cyclic de-hypoxanthine futalosine | cytosol | - | WP_079577645.1 or WP_079579851.1 | -
DHNAS: 1,4-dihydroxy-6-naphthoate synthase | Cyclic de-hypoxanthine futalosine -> 1,4-Dihydroxy-2-naphthoate + D-Glyceraldehyde | cytosol | - | WP_079577562.1 | -
HMPK2: Hydroxymethylpyrimidine kinase (CTP) | 4-Amino-5-hydroxymethyl-2-methylpyrimidine + CTP -> 4-Amino-2-methyl-5-phosphomethylpyrimidine + CDP + H+ | cytosol | - | WP_079579013.1 | -
HMPK3: Hydroxymethylpyrimidine kinase (UTP) | 4-Amino-5-hydroxymethyl-2-methylpyrimidine + UTP -> 4-Amino-2-methyl-5-phosphomethylpyrimidine + H+ + UDP | cytosol | - | WP_079579013.1 | -
HMPK4: Hydroxymethylpyrimidine kinase (GTP) | 4-Amino-5-hydroxymethyl-2-methylpyrimidine + GTP -> 4-Amino-2-methyl-5-phosphomethylpyrimidine + GDP + H+ | cytosol | - | WP_079579013.1 | -
MTHFR: 5,10-methylenetetrahydrofolate reductase (FADH2) | FADH2 + H+ + 5,10-Methylenetetrahydrofolate -> 5-Methyltetrahydrofolate + FAD | cytosol | 1.7.99.5 | WP_079577679.1 | -
PPNCL: Phosphopantothenate-cysteine ligase | D-4'-Phosphopantothenate + CTP + L-Cysteine -> N-((R)-4-Phosphopantothenoyl)-L-cysteine + CDP + H+ + Phosphate | cytosol | 6.3.2.5 | WP_079579966.1 | -

Genes: WP_079577562.1, WP_079577645.1, WP_079579851.1, WP_079579013.1, WP_079577679.1, WP_079579966.1